Oxidative phosphorylation in Diutina rugosa

Class: Energy metabolism. Proteins placed by automatic annotation (unreviewed entries).

Other members. Genes: DIURU_003766 (A0A642UK01), DIURU_002559 (A0A642UPK4)
